One subsystem of EMBL GEMs Mycoplasma ovis str Michigan, a genome-scale metabolic model of Mycoplasma ovis str Michigan: 7 reactions.
The model file names no subsystems; reactions are grouped by the subsystem or pathway that their identifiers have in BiGG, VMH, KEGG or MetaCyc, so a group may be only a fragment of its pathway.

- Aminoimidazole-riboside [extracellular space] ⇌ Aminoimidazole-riboside [periplasm]. Aminoimidazole riboside transport via diffusion extracellular to periplasm, no gene assigned.
- H2O [extracellular space] ⇌ H2O [periplasm]. H2O transport via diffusion (extracellular to periplasm), spontaneous (no gene).
- L-Histidine [extracellular space] ⇌ L-Histidine [periplasm]. L-histidine transport via diffusion (extracellular to periplasm), no gene assigned.
- S-Methyl-L-methionine [extracellular space] ⇌ S-Methyl-L-methionine [periplasm]. S-methyl-L-methionine transport via diffusion (extracellular to periplasm), no gene assigned.
- Ammonium [extracellular space] ⇌ Ammonium [periplasm]. Ammonia transport via diffusion (extracellular to periplasm), spontaneous (no gene).
- L-Prolinylglycine [extracellular space] ⇌ L-Prolinylglycine [periplasm]. L-Prolinylglycine transport via diffusion (extracellular to periplasm), no gene assigned.
- Pyridoxal [extracellular space] ⇌ Pyridoxal [periplasm]. Pyridoxal transport via diffusion (extracellular), no gene assigned.

Subsystem: Transport, Outer Membrane Porin